D-alanine biosynthesis in Streptosporangium subroseum

Class: Amino-acid biosynthesis. Proteins placed by automatic annotation (unreviewed entries).

Sub-pathway: D-alanine from L-alanine
Step 1 of 1: alanine racemase (EC 5.1.1.1). Genes: SAMN05216276_102213 (A0A239J8P6)
  L-alanine = D-alanine [RHEA:20249]
